AMP biosynthesis via de novo pathway in Mycobacterium innocens

Class: Purine metabolism. Proteins placed by automatic annotation (unreviewed entries).

Sub-pathway: AMP from IMP
Step 1 of 2: adenylosuccinate synthase (EC 6.3.4.4). Genes: purA (LAUMK13_00414, A0A498PRU1)
  IMP + L-aspartate + GTP = N(6)-(1,2-dicarboxyethyl)-AMP + GDP + phosphate + 2 H(+) [RHEA:15753]
Step 2 of 2: adenylosuccinate lyase (EC 4.3.2.2). Genes: purB (LAUMK13_04685, A0A498QJI4)
  (2S)-2-[5-amino-1-(5-phospho-beta-D-ribosyl)imidazole-4-carboxamido]succinate = 5-amino-1-(5-phospho-beta-D-ribosyl)imidazole-4-carboxamide + fumarate [RHEA:23920]
  N(6)-(1,2-dicarboxyethyl)-AMP = fumarate + AMP [RHEA:16853]
